Ergothioneine biosynthesis in Kutzneria viridogrisea DSM 43870

Class: Amino-acid biosynthesis. Proteins placed by automatic annotation (unreviewed entries).

Member: L-histidine N(alpha)-methyltransferase (EC 2.1.1.44). Genes: egtD (KALB_2953, W5W712)
  L-histidine + 3 S-adenosyl-L-methionine = hercynine + 3 S-adenosyl-L-homocysteine + 3 H(+) [RHEA:38471]
Member: gamma-glutamyl hercynylcysteine S-oxide synthase (EC 1.14.99.50). Genes: egtB (KALB_2951, W5WDQ1)
  gamma-L-glutamyl-L-cysteine + hercynine + O2 = gamma-L-glutamyl-hercynylcysteine S-oxide + H2O [RHEA:42672]
Member: gamma-glutamyl hercynylcysteine S-oxide hydrolase (EC 3.5.1.118). Genes: egtC (KALB_2952, W5W6D0)
  gamma-L-glutamyl-hercynylcysteine S-oxide + H2O = S-(hercyn-2-yl)-L-cysteine S-oxide + L-glutamate [RHEA:42684]
Member: hercynylcysteine S-oxide lyase (EC 4.4.1.36). Genes: egtE (KALB_7064, W5WIK1)
  S-(hercyn-2-yl)-L-cysteine S-oxide + AH2 + H(+) = ergothioneine + pyruvate + A + NH4(+) [RHEA:42688]
